L-threonine biosynthesis in Caulifigura coniformis

Class: Amino-acid biosynthesis. Proteins placed by automatic annotation (unreviewed entries).

Sub-pathway: L-threonine from L-aspartate
Step 1 of 5: aspartate kinase (EC 2.7.2.4). Genes: lysC (Pan44_12240, A0A517SAQ5)
  L-aspartate + ATP = 4-phospho-L-aspartate + ADP [RHEA:23776]
Step 2 of 5: aspartate-semialdehyde dehydrogenase (EC 1.2.1.11). Genes: asd2 (Pan44_08990, A0A517S9X6)
  L-aspartate 4-semialdehyde + phosphate + NADP(+) = 4-phospho-L-aspartate + NADPH + H(+) [RHEA:24284]
Step 3 of 5: homoserine dehydrogenase (EC 1.1.1.3). Genes: hom (Pan44_50050, A0A517SLE1)
  L-homoserine + NADP(+) = L-aspartate 4-semialdehyde + NADPH + H(+) [RHEA:15761]
